Phosphatidylglycerol biosynthesis in Cronobacter turicensis z3032

Class: Phospholipid metabolism. Proteins placed by automatic annotation (unreviewed entries).

Sub-pathway: phosphatidylglycerol from CDP-diacylglycerol
Step 1 of 2: CDP-diacylglycerol--glycerol-3-phosphate 1-phosphatidyltransferase (EC 2.7.8.5). Genes: pgsA (Ctu_26140, C9XV58)
  a CDP-1,2-diacyl-sn-glycerol + sn-glycerol 3-phosphate = a 1,2-diacyl-sn-glycero-3-phospho-(1'-sn-glycero-3'-phosphate) + CMP + H(+) [RHEA:12593]
